AGORA2 Prevotella buccae D17: Fatty acid synthesis
Organism: Prevotella buccae D17
107 reactions and 17 genes.
Reactions are grouped by the subsystem they have in other AGORA2 strains.

1. 2-methylpropionyl-ACPmalonyl-[acyl-carrier-protein] C-acyltransferase (decarboxylating) (3OAS2M3), EC 2.3.1.41
   2-methylpropionyl-ACP,isobutyryl-ACP + H+ + Malonyl-[acyl-carrier protein] → 4-methyl-3-oxo-pentanoyl-ACP + acyl carrier protein + CO2  (cytoplasm)
   Genes: HMPREF0649_RS00020 and (HMPREF0649_RS07035 or HMPREF0649_RS01885 or HMPREF0649_RS01900)

2. 4-methyl-3-oxo-pentanoyl-ACPNADP+ oxidoreductase (3OAR4M5), EC 1.1.1.100
   4-methyl-3-oxo-pentanoyl-ACP + H+ + NADPH ⇌ 4-methyl-3-hydroxy-pentanoyl-ACP + NADP+  (cytoplasm)
   Genes: HMPREF0649_RS01890 or HMPREF0649_RS01905 or HMPREF0649_RS01845 or HMPREF0649_RS01325

3. 3-methylbutanoyl-ACPmalonyl-[acyl-carrier-protein] C-acyltransferase (decarboxylating) (3OAS3M4), EC 2.3.1.41
   3-methylbutanoyl-ACP,isovaleryl-ACP + H+ + Malonyl-[acyl-carrier protein] → 5-methyl-3-oxo-hexanoyl-ACP + acyl carrier protein + CO2  (cytoplasm)
   Genes: HMPREF0649_RS00020 and (HMPREF0649_RS01885 or HMPREF0649_RS01900 or HMPREF0649_RS07035)

4. 5-methyl-3-oxo-hexanoyl-ACPNADP+ oxidoreductase (3OAR5M6), EC 1.1.1.100
   5-methyl-3-oxo-hexanoyl-ACP + H+ + NADPH ⇌ 5-methyl-3-hydroxy-hexanoyl-ACP + NADP+  (cytoplasm)
   Genes: HMPREF0649_RS01890 or HMPREF0649_RS01845 or HMPREF0649_RS01905 or HMPREF0649_RS01325

5. 5-methyl-3-hydroxy-hexanoyl-ACP hydro-lyase (3HAD5M6), EC 4.2.1.59
   5-methyl-3-hydroxy-hexanoyl-ACP → 5-methyl-trans-hex-2-enoyl-ACP + H2O  (cytoplasm)

6. 5-methyl-trans-hex-2-enoyl-ACPNAD+ oxidoreductase (A-specific) (EAR5M6x), EC 1.3.1.9
   5-methyl-trans-hex-2-enoyl-ACP + H+ + NADH → 5-methyl-hexanoyl-ACP + NAD+  (cytoplasm)
   Genes: HMPREF0649_RS07015

7. 5-methyl-hexanoyl-ACPmalonyl-[acyl-carrier-protein] C-acyltransferase (decarboxylating) (3OAS5M6), EC 2.3.1.41
   5-methyl-hexanoyl-ACP + H+ + Malonyl-[acyl-carrier protein] → 7-methyl-3-oxo-octanoyl-ACP + acyl carrier protein + CO2  (cytoplasm)
   Genes: (HMPREF0649_RS01900 or HMPREF0649_RS01885 or HMPREF0649_RS07035) and HMPREF0649_RS00020

8. 7-methyl-3-oxo-octanoyl-ACPNADP+ oxidoreductase (3OAR7M8), EC 1.1.1.100
   7-methyl-3-oxo-octanoyl-ACP + H+ + NADPH ⇌ 7-methyl-3-hydroxy-octanoyl-ACP + NADP+  (cytoplasm)
   Genes: HMPREF0649_RS01325 or HMPREF0649_RS01905 or HMPREF0649_RS01845 or HMPREF0649_RS01890

9. 7-methyl-3-hydroxy-octanoyl-ACP hydro-lyase (3HAD7M8), EC 4.2.1.59
   7-methyl-3-hydroxy-octanoyl-ACP → 7-methyl-trans-oct-2-enoyl-ACP + H2O  (cytoplasm)

10. 7-methyl-trans-oct-2-enoyl-ACPNAD+ oxidoreductase (A-specific) (EAR7M8x), EC 1.3.1.9
   7-methyl-trans-oct-2-enoyl-ACP + H+ + NADH → 7-methyl-octanoyl-ACP + NAD+  (cytoplasm)
   Genes: HMPREF0649_RS07015

11. 7-methyl-octanoyl-ACPmalonyl-[acyl-carrier-protein] C-acyltransferase (decarboxylating) (3OAS7M8), EC 2.3.1.41
   7-methyl-octanoyl-ACP + H+ + Malonyl-[acyl-carrier protein] → 9-methyl-3-oxo-decanoyl-ACP + acyl carrier protein + CO2  (cytoplasm)
   Genes: HMPREF0649_RS00020 and (HMPREF0649_RS07035 or HMPREF0649_RS01900 or HMPREF0649_RS01885)

12. 9-methyl-3-oxo-decanoyl-ACPNADP+ oxidoreductase (3OAR9M10), EC 1.1.1.100
   9-methyl-3-oxo-decanoyl-ACP + H+ + NADPH ⇌ 9-methyl-3-hydroxy-decanoyl-ACP + NADP+  (cytoplasm)
   Genes: HMPREF0649_RS01325 or HMPREF0649_RS01905 or HMPREF0649_RS01845 or HMPREF0649_RS01890

13. 9-methyl-3-hydroxy-decanoyl-ACP hydro-lyase (3HAD9M10), EC 4.2.1.59
   9-methyl-3-hydroxy-decanoyl-ACP → 9-methyl-trans-dec-2-enoyl-ACP + H2O  (cytoplasm)

14. 9-methyl-trans-dec-2-enoyl-ACPNAD+ oxidoreductase (A-specific) (EAR9M10x), EC 1.3.1.9
   9-methyl-trans-dec-2-enoyl-ACP + H+ + NADH → 9-methyl-decanoyl-ACP + NAD+  (cytoplasm)
   Genes: HMPREF0649_RS07015

15. 9-methyl-decanoyl-ACPmalonyl-[acyl-carrier-protein] C-acyltransferase (decarboxylating) (3OAS9M10), EC 2.3.1.41
   9-methyl-decanoyl-ACP + H+ + Malonyl-[acyl-carrier protein] → 11-methyl-3-oxo-dodecanoyl-ACP + acyl carrier protein + CO2  (cytoplasm)
   Genes: HMPREF0649_RS00020 and (HMPREF0649_RS07035 or HMPREF0649_RS01900 or HMPREF0649_RS01885)

16. 11-methyl-3-oxo-dodecanoyl-ACPNADP+ oxidoreductase (3OAR11M12), EC 1.1.1.100
   11-methyl-3-oxo-dodecanoyl-ACP + H+ + NADPH ⇌ 11-methyl-3-hydroxy-dodecanoyl-ACP + NADP+  (cytoplasm)
   Genes: HMPREF0649_RS01890 or HMPREF0649_RS01845 or HMPREF0649_RS01905 or HMPREF0649_RS01325

17. 11-methyl-3-hydroxy-dodecanoyl-ACP hydro-lyase (3HAD11M12), EC 4.2.1.59
   11-methyl-3-hydroxy-dodecanoyl-ACP → 11-methyl-trans-dodec-2-enoyl-ACP + H2O  (cytoplasm)

18. 11-methyl-trans-dodec-2-enoyl-ACPNAD+ oxidoreductase (A-specific) (EAR11M12x), EC 1.3.1.9
   11-methyl-trans-dodec-2-enoyl-ACP + H+ + NADH → 11-methyl-dodecanoyl-ACP + NAD+  (cytoplasm)
   Genes: HMPREF0649_RS07015

19. 11-methyl-dodecanoyl-ACPmalonyl-[acyl-carrier-protein] C-acyltransferase (decarboxylating) (3OAS11M12), EC 2.3.1.41
   11-methyl-dodecanoyl-ACP + H+ + Malonyl-[acyl-carrier protein] → 13-methyl-3-oxo-tetra-decanoyl-ACP + acyl carrier protein + CO2  (cytoplasm)
   Genes: HMPREF0649_RS00020 and (HMPREF0649_RS07035 or HMPREF0649_RS01900 or HMPREF0649_RS01885)

20. 13-methyl-3-oxo-tetra-decanoyl-ACPNADP+ oxidoreductase (3OAR13M14), EC 1.1.1.100
   13-methyl-3-oxo-tetra-decanoyl-ACP + H+ + NADPH ⇌ 13-methyl-3-hydroxy-tetra-decanoyl-ACP + NADP+  (cytoplasm)
   Genes: HMPREF0649_RS01845 or HMPREF0649_RS01905 or HMPREF0649_RS01325 or HMPREF0649_RS01890

21. 13-methyl-3-hydroxy-tetra-decanoyl-ACP hydro-lyase (3HAD13M14), EC 4.2.1.59
   13-methyl-3-hydroxy-tetra-decanoyl-ACP → 13-methyl-trans-tetra-dec-2-enoyl-ACP + H2O  (cytoplasm)

22. 13-methyl-trans-tetra-dec-2-enoyl-ACPNAD+ oxidoreductase (A-specific) (EAR13M14x), EC 1.3.1.9
   13-methyl-trans-tetra-dec-2-enoyl-ACP + H+ + NADH → 13-methyl-tetra-decanoyl-ACP + NAD+  (cytoplasm)
   Genes: HMPREF0649_RS07015

23. 13-methyl-tetra-decanoyl-ACPmalonyl-[acyl-carrier-protein] C-acyltransferase (decarboxylating) (3OAS13M14), EC 2.3.1.41
   13-methyl-tetra-decanoyl-ACP + H+ + Malonyl-[acyl-carrier protein] → 15-methyl-3-oxo-hexa-decanoyl-ACP + acyl carrier protein + CO2  (cytoplasm)
   Genes: (HMPREF0649_RS01900 or HMPREF0649_RS01885 or HMPREF0649_RS07035) and HMPREF0649_RS00020

24. 15-methyl-3-oxo-hexa-decanoyl-ACPNADP+ oxidoreductase (3OAR15M16), EC 1.1.1.100
   15-methyl-3-oxo-hexa-decanoyl-ACP + H+ + NADPH ⇌ 15-methyl-3-hydroxy-hexa-decanoyl-ACP + NADP+  (cytoplasm)
   Genes: HMPREF0649_RS01890 or HMPREF0649_RS01845 or HMPREF0649_RS01905 or HMPREF0649_RS01325

25. 15-methyl-3-hydroxy-hexa-decanoyl-ACP hydro-lyase (3HAD15M16), EC 4.2.1.59
   15-methyl-3-hydroxy-hexa-decanoyl-ACP → 15-methyl-trans-hexa-dec-2-enoyl-ACP + H2O  (cytoplasm)

26. 15-methyl-trans-hexa-dec-2-enoyl-ACPNAD+ oxidoreductase (A-specific) (EAR15M16x), EC 1.3.1.9
   15-methyl-trans-hexa-dec-2-enoyl-ACP + H+ + NADH → 15-methyl-hexa-decanoyl-ACP + NAD+  (cytoplasm)
   Genes: HMPREF0649_RS07015

27. 4-methyl-3-oxo-hexanoyl-ACPmalonyl-[acyl-carrier-protein] C-acyltransferase (decarboxylating) (3OAS4M3O6), EC 2.3.1.41
   2-methylbutanoyl-ACP,2-methylbutyryl-ACP + H+ + Malonyl-[acyl-carrier protein] → 4-methyl-3-oxo-hexanoyl-ACP + acyl carrier protein + CO2  (cytoplasm)
   Genes: (HMPREF0649_RS07035 or HMPREF0649_RS01900 or HMPREF0649_RS01885) and HMPREF0649_RS00020

28. 4-methyl-3-oxo-hexanoyl-ACPNADP+ oxidoreductase (3OAR4M6), EC 1.1.1.100
   4-methyl-3-oxo-hexanoyl-ACP + H+ + NADPH ⇌ 4-methyl-3-hydroxy-hexanoyl-ACP + NADP+  (cytoplasm)
   Genes: HMPREF0649_RS01890 or HMPREF0649_RS01325 or HMPREF0649_RS01905 or HMPREF0649_RS01845

29. 4-methyl-3-hydroxy-hexanoyl-ACP hydro-lyase (3HAD4M6), EC 4.2.1.59
   4-methyl-3-hydroxy-hexanoyl-ACP → 4-methyl-trans-hex-2-enoyl-ACP + H2O  (cytoplasm)

30. 4-methyl-trans-hex-2-enoyl-ACPNAD+ oxidoreductase (A-specific) (EAR4M6x), EC 1.3.1.9
   4-methyl-trans-hex-2-enoyl-ACP + H+ + NADH → 4-methyl-hexanoyl-ACP + NAD+  (cytoplasm)
   Genes: HMPREF0649_RS07015

31. 4-methyl-hexanoyl-ACPmalonyl-[acyl-carrier-protein] C-acyltransferase (decarboxylating) (3OAS4M6), EC 2.3.1.41
   4-methyl-hexanoyl-ACP + H+ + Malonyl-[acyl-carrier protein] → 6-methyl-3-oxo-octanoyl-ACP + acyl carrier protein + CO2  (cytoplasm)
   Genes: HMPREF0649_RS00020 and (HMPREF0649_RS01885 or HMPREF0649_RS01900 or HMPREF0649_RS07035)

32. 6-methyl-3-oxo-octanoyl-ACPNADP+ oxidoreductase (3OAR6M8), EC 1.1.1.100
   6-methyl-3-oxo-octanoyl-ACP + H+ + NADPH ⇌ 6-methyl-3-hydroxy-octanoyl-ACP + NADP+  (cytoplasm)
   Genes: HMPREF0649_RS01890 or HMPREF0649_RS01905 or HMPREF0649_RS01845 or HMPREF0649_RS01325

33. 6-methyl-3-hydroxy-octanoyl-ACP hydro-lyase (3HAD6M8), EC 4.2.1.59
   6-methyl-3-hydroxy-octanoyl-ACP → 6-methyl-trans-oct-2-enoyl-ACP + H2O  (cytoplasm)

34. 6-methyl-trans-oct-2-enoyl-ACPNAD+ oxidoreductase (A-specific) (EAR6M8x), EC 1.3.1.9
   6-methyl-trans-oct-2-enoyl-ACP + H+ + NADH → 6-methyl-octanoyl-ACP + NAD+  (cytoplasm)
   Genes: HMPREF0649_RS07015

35. 6-methyl-octanoyl-ACPmalonyl-[acyl-carrier-protein] C-acyltransferase (decarboxylating) (3OAS6M8), EC 2.3.1.41
   6-methyl-octanoyl-ACP + H+ + Malonyl-[acyl-carrier protein] → 8-methyl-3-oxo-decanoyl-ACP + acyl carrier protein + CO2  (cytoplasm)
   Genes: HMPREF0649_RS00020 and (HMPREF0649_RS07035 or HMPREF0649_RS01885 or HMPREF0649_RS01900)

36. 8-methyl-3-oxo-decanoyl-ACPNADP+ oxidoreductase (3OAR8M10), EC 1.1.1.100
   8-methyl-3-oxo-decanoyl-ACP + H+ + NADPH ⇌ 8-methyl-3-hydroxy-decanoyl-ACP + NADP+  (cytoplasm)
   Genes: HMPREF0649_RS01325 or HMPREF0649_RS01845 or HMPREF0649_RS01905 or HMPREF0649_RS01890

37. 8-methyl-3-hydroxy-decanoyl-ACP hydro-lyase (3HAD8M10), EC 4.2.1.59
   8-methyl-3-hydroxy-decanoyl-ACP → 8-methyl-trans-dec-2-enoyl-ACP + H2O  (cytoplasm)

38. 8-methyl-trans-dec-2-enoyl-ACPNAD+ oxidoreductase (A-specific) (EAR8M10x), EC 1.3.1.9
   8-methyl-trans-dec-2-enoyl-ACP + H+ + NADH → 8-methyl-decanoyl-ACP + NAD+  (cytoplasm)
   Genes: HMPREF0649_RS07015

39. 8-methyl-decanoyl-ACPmalonyl-[acyl-carrier-protein] C-acyltransferase (decarboxylating) (3OAS8M10), EC 2.3.1.41
   8-methyl-decanoyl-ACP + H+ + Malonyl-[acyl-carrier protein] → 10-methyl-3-oxo-dodecanoyl-ACP + acyl carrier protein + CO2  (cytoplasm)
   Genes: (HMPREF0649_RS01885 or HMPREF0649_RS01900 or HMPREF0649_RS07035) and HMPREF0649_RS00020

40. 10-methyl-3-oxo-dodecanoyl-ACPNADP+ oxidoreductase (3OAR10M12), EC 1.1.1.100
   10-methyl-3-oxo-dodecanoyl-ACP + H+ + NADPH ⇌ 10-methyl-3-hydroxy-dodecanoyl-ACP + NADP+  (cytoplasm)
   Genes: HMPREF0649_RS01890 or HMPREF0649_RS01905 or HMPREF0649_RS01845 or HMPREF0649_RS01325

41. 10-methyl-3-hydroxy-dodecanoyl-ACP hydro-lyase (3HAD10M12), EC 4.2.1.59
   10-methyl-3-hydroxy-dodecanoyl-ACP → 10-methyl-trans-dodec-2-enoyl-ACP + H2O  (cytoplasm)

42. 10-methyl-trans-dodec-2-enoyl-ACPNAD+ oxidoreductase (A-specific) (EAR10M12x), EC 1.3.1.9
   10-methyl-trans-dodec-2-enoyl-ACP + H+ + NADH → 10-methyl-dodecanoyl-ACP + NAD+  (cytoplasm)
   Genes: HMPREF0649_RS07015

43. 10-methyl-dodecanoyl-ACPmalonyl-[acyl-carrier-protein] C-acyltransferase (decarboxylating) (3OAS10M12), EC 2.3.1.41
   10-methyl-dodecanoyl-ACP + H+ + Malonyl-[acyl-carrier protein] → 12-methyl-3-oxo-tetra-decanoyl-ACP + acyl carrier protein + CO2  (cytoplasm)
   Genes: HMPREF0649_RS00020 and (HMPREF0649_RS01885 or HMPREF0649_RS01900 or HMPREF0649_RS07035)

44. 12-methyl-3-oxo-tetra-decanoyl-ACPNADP+ oxidoreductase (3OAR12M14), EC 1.1.1.100
   12-methyl-3-oxo-tetra-decanoyl-ACP + H+ + NADPH ⇌ 12-methyl-3-hydroxy-tetra-decanoyl-ACP + NADP+  (cytoplasm)
   Genes: HMPREF0649_RS01325 or HMPREF0649_RS01845 or HMPREF0649_RS01905 or HMPREF0649_RS01890

45. 12-methyl-3-hydroxy-tetra-decanoyl-ACP hydro-lyase (3HAD12M14), EC 4.2.1.59
   12-methyl-3-hydroxy-tetra-decanoyl-ACP → 12-methyl-trans-tetra-dec-2-enoyl-ACP + H2O  (cytoplasm)

46. 12-methyl-trans-tetra-dec-2-enoyl-ACPNAD+ oxidoreductase (A-specific) (EAR12M14x), EC 1.3.1.9
   12-methyl-trans-tetra-dec-2-enoyl-ACP + H+ + NADH → 12-methyl-tetra-decanoyl-ACP + NAD+  (cytoplasm)
   Genes: HMPREF0649_RS07015

47. 12-methyl-tetra-decanoyl-ACPmalonyl-[acyl-carrier-protein] C-acyltransferase (decarboxylating) (3OAS12M14), EC 2.3.1.41
   12-methyl-tetra-decanoyl-ACP + H+ + Malonyl-[acyl-carrier protein] → 14-methyl-3-oxo-hexa-decanoyl-ACP + acyl carrier protein + CO2  (cytoplasm)
   Genes: (HMPREF0649_RS01885 or HMPREF0649_RS01900 or HMPREF0649_RS07035) and HMPREF0649_RS00020

48. 14-methyl-3-oxo-hexa-decanoyl-ACPNADP+ oxidoreductase (3OAR14M16), EC 1.1.1.100
   14-methyl-3-oxo-hexa-decanoyl-ACP + H+ + NADPH ⇌ 14-methyl-3-hydroxy-hexa-decanoyl-ACP + NADP+  (cytoplasm)
   Genes: HMPREF0649_RS01325 or HMPREF0649_RS01905 or HMPREF0649_RS01845 or HMPREF0649_RS01890

49. 14-methyl-3-hydroxy-hexa-decanoyl-ACP hydro-lyase (3HAD14M16), EC 4.2.1.59
   14-methyl-3-hydroxy-hexa-decanoyl-ACP → 14-methyl-trans-hexa-dec-2-enoyl-ACP + H2O  (cytoplasm)

50. 14-methyl-trans-hexa-dec-2-enoyl-ACPNAD+ oxidoreductase (A-specific) (EAR14M16x), EC 1.3.1.9
   14-methyl-trans-hexa-dec-2-enoyl-ACP + H+ + NADH → 14-methyl-hexa-decanoyl-ACP + NAD+  (cytoplasm)
   Genes: HMPREF0649_RS07015

51. 10-methyl-trans-undec-2-enoyl-ACPNAD+ oxidoreductase (A-specific) (EAR10M11x), EC 1.3.1.9
   10-methyl-trans-undec-2-enoyl-ACP + H+ + NADH → 10-methyl-undecanoyl-ACP + NAD+  (cytoplasm)
   Genes: HMPREF0649_RS07015

52. 10-methyl-undecanoyl-ACPmalonyl-[acyl-carrier-protein] C-acyltransferase (decarboxylating) (3OAS10M11), EC 2.3.1.41
   10-methyl-undecanoyl-ACP + H+ + Malonyl-[acyl-carrier protein] → 12-methyl-3-oxo-tridecanoyl-ACP + acyl carrier protein + CO2  (cytoplasm)
   Genes: (HMPREF0649_RS07035 or HMPREF0649_RS01900 or HMPREF0649_RS01885) and HMPREF0649_RS00020

53. 12-methyl-3-oxo-tridecanoyl-ACPNADP+ oxidoreductase (3OAR12M13), EC 1.1.1.100
   12-methyl-3-oxo-tridecanoyl-ACP + H+ + NADPH ⇌ 12-methyl-3-hydroxy-tridecanoyl-ACP + NADP+  (cytoplasm)
   Genes: HMPREF0649_RS01325 or HMPREF0649_RS01905 or HMPREF0649_RS01845 or HMPREF0649_RS01890

54. 12-methyl-trans-tridec-2-enoyl-ACPNAD+ oxidoreductase (A-specific) (EAR12M13x), EC 1.3.1.9
   12-methyl-trans-tridec-2-enoyl-ACP + H+ + NADH → 12-methyl-tridecanoyl-ACP + NAD+  (cytoplasm)
   Genes: HMPREF0649_RS07015

55. 12-methyl-tridecanoyl-ACPmalonyl-[acyl-carrier-protein] C-acyltransferase (decarboxylating) (3OAS12M13), EC 2.3.1.41
   12-methyl-tridecanoyl-ACP + H+ + Malonyl-[acyl-carrier protein] → 14-methyl-3-oxo-pentadecanoyl-ACP + acyl carrier protein + CO2  (cytoplasm)
   Genes: (HMPREF0649_RS01885 or HMPREF0649_RS01900 or HMPREF0649_RS07035) and HMPREF0649_RS00020

56. 14-methyl-3-oxo-pentadecanoyl-ACPNADP+ oxidoreductase (3OAR14M15), EC 1.1.1.100
   14-methyl-3-oxo-pentadecanoyl-ACP + H+ + NADPH ⇌ 14-methyl-3-hydroxy-pentadecanoyl-ACP + NADP+  (cytoplasm)
   Genes: HMPREF0649_RS01905 or HMPREF0649_RS01845 or HMPREF0649_RS01325 or HMPREF0649_RS01890

57. 14-methyl-trans-pentadec-2-enoyl-ACPNAD+ oxidoreductase (A-specific) (EAR14M15x), EC 1.3.1.9
   14-methyl-trans-pentadec-2-enoyl-ACP + H+ + NADH → 14-methyl-pentadecanoyl-ACP + NAD+  (cytoplasm)
   Genes: HMPREF0649_RS07015

58. enoyl-[acyl-carrier-protein] reductase (NADH) (n-C16:0) (EAR160x), EC 1.3.1.9
   H+ + NADH + trans-Hexadec-2-enoyl-[acyl-carrier protein] → NAD+ + Palmitoyl-ACP (n-C16:0ACP)  (cytoplasm)
   Genes: HMPREF0649_RS07015

59. 3-oxoacyl-[acyl-carrier-protein] synthase (n-C18:0) (3OAS180), EC 2.3.1.41
   H+ + Malonyl-[acyl-carrier protein] + Palmitoyl-ACP (n-C16:0ACP) → 3-Oxooctadecanoyl-[acyl-carrier protein] + acyl carrier protein + CO2  (cytoplasm)
   Genes: HMPREF0649_RS00020 and (HMPREF0649_RS07035 or HMPREF0649_RS01885 or HMPREF0649_RS01900)

60. 3-oxoacyl-[acyl-carrier-protein] reductase (n-C18:0) (3OAR180), EC 1.1.1.100
   3-Oxooctadecanoyl-[acyl-carrier protein] + H+ + NADPH ⇌ (R)-3-Hydroxyoctadecanoyl-[acyl-carrier protein] + NADP+  (cytoplasm)
   Genes: HMPREF0649_RS01890 or HMPREF0649_RS01325 or HMPREF0649_RS01905 or HMPREF0649_RS01845

61. enoyl-[acyl-carrier-protein] reductase (NADH) (n-C18:0) (EAR180x), EC 1.3.1.9
   H+ + NADH + trans-octadec-2-enoyl-[acyl-carrier protein] → NAD+ + Octadecanoyl-ACP (n-C18:0ACP)  (cytoplasm)
   Genes: HMPREF0649_RS07015

62. 4-methyl-trans-pent-2-enoyl-ACPNAD+ oxidoreductase (A-specific) (EAR4M5x), EC 1.3.1.9
   4-methyl-trans-pent-2-enoyl-ACP + H+ + NADH → 4-methyl-pentanoyl-ACP + NAD+  (cytoplasm)
   Genes: HMPREF0649_RS07015

63. 4-methyl-pentanoyl-ACPmalonyl-[acyl-carrier-protein] C-acyltransferase (decarboxylating) (3OAS4M5), EC 2.3.1.41
   4-methyl-pentanoyl-ACP + H+ + Malonyl-[acyl-carrier protein] → 6-methyl-3-oxo-heptanoyl-ACP + acyl carrier protein + CO2  (cytoplasm)
   Genes: (HMPREF0649_RS07035 or HMPREF0649_RS01900 or HMPREF0649_RS01885) and HMPREF0649_RS00020

64. 6-methyl-3-oxo-heptanoyl-ACPNADP+ oxidoreductase (3OAR6M7), EC 1.1.1.100
   6-methyl-3-oxo-heptanoyl-ACP + H+ + NADPH ⇌ 6-methyl-3-hydroxy-heptanoyl-ACP + NADP+  (cytoplasm)
   Genes: HMPREF0649_RS01905 or HMPREF0649_RS01845 or HMPREF0649_RS01325 or HMPREF0649_RS01890

65. 6-methyl-trans-hept-2-enoyl-ACPNAD+ oxidoreductase (A-specific) (EAR6M7x), EC 1.3.1.9
   6-methyl-trans-hept-2-enoyl-ACP + H+ + NADH → 6-methyl-heptanoyl-ACP + NAD+  (cytoplasm)
   Genes: HMPREF0649_RS07015

66. 6-methyl-heptanoyl-ACPmalonyl-[acyl-carrier-protein] C-acyltransferase (decarboxylating) (3OAS6M7), EC 2.3.1.41
   6-methyl-heptanoyl-ACP + H+ + Malonyl-[acyl-carrier protein] → 8-methyl-3-oxo-nonanoyl-ACP + acyl carrier protein + CO2  (cytoplasm)
   Genes: HMPREF0649_RS00020 and (HMPREF0649_RS07035 or HMPREF0649_RS01900 or HMPREF0649_RS01885)

67. 8-methyl-3-oxo-nonanoyl-ACPNADP+ oxidoreductase (3OAR8M9), EC 1.1.1.100
   8-methyl-3-oxo-nonanoyl-ACP + H+ + NADPH ⇌ 8-methyl-3-hydroxy-nonanoyl-ACP + NADP+  (cytoplasm)
   Genes: HMPREF0649_RS01890 or HMPREF0649_RS01325 or HMPREF0649_RS01905 or HMPREF0649_RS01845

68. 8-methyl-trans-non-2-enoyl-ACPNAD+ oxidoreductase (A-specific) (EAR8M9x), EC 1.3.1.9
   8-methyl-trans-non-2-enoyl-ACP + H+ + NADH → 8-methyl-nonanoyl-ACP + NAD+  (cytoplasm)
   Genes: HMPREF0649_RS07015

69. 8-methyl-nonanoyl-ACPmalonyl-[acyl-carrier-protein] C-acyltransferase (decarboxylating) (3OAS8M9), EC 2.3.1.41
   8-methyl-nonanoyl-ACP + H+ + Malonyl-[acyl-carrier protein] → 10-methyl-3-oxo-undecanoyl-ACP + acyl carrier protein + CO2  (cytoplasm)
   Genes: (HMPREF0649_RS01900 or HMPREF0649_RS01885 or HMPREF0649_RS07035) and HMPREF0649_RS00020

70. 10-methyl-3-oxo-undecanoyl-ACPNADP+ oxidoreductase (3OAR10M11), EC 1.1.1.100
   10-methyl-3-oxo-undecanoyl-ACP + H+ + NADPH ⇌ 10-methyl-3-hydroxy-undecanoyl-ACP + NADP+  (cytoplasm)
   Genes: HMPREF0649_RS01905 or HMPREF0649_RS01845 or HMPREF0649_RS01325 or HMPREF0649_RS01890

71. Fatty-Acid- Coenzyme A Ligase (Tetradecanoate) (FACOAL140i), EC 6.2.1.3
   ATP + CoA + tetradecanoate (n-C14:0) → AMP + Diphosphate + Tetradecanoyl-CoA (n-C14:0CoA)  (cytoplasm)
   Genes: HMPREF0649_RS09140 or HMPREF0649_RS09145 or WP_004342537.1 or HMPREF0649_RS13205 or WP_004342536.1 or WP_004343708.1

72. C160 Fatty Acid Activation (FACOAL160i), EC 6.2.1.3
   ATP + CoA + Hexadecanoate (n-C16:0) → AMP + Palmitoyl-CoA (n-C16:0CoA) + Diphosphate  (cytoplasm)
   Genes: WP_004342537.1 or HMPREF0649_RS09140 or HMPREF0649_RS09145 or HMPREF0649_RS13205 or WP_004342536.1 or WP_004343708.1

73. Fatty-Acid- Coenzyme A Ligase (Hexadecenoate) (FACOAL161)
   ATP + CoA + Hexadecenoate (n-C16:1) ⇌ AMP + Hexadecenoyl-CoA (n-C16:1CoA) + Diphosphate  (cytoplasm)
   Genes: WP_004343708.1 or WP_004342536.1 or HMPREF0649_RS13205 or WP_004342537.1 or HMPREF0649_RS09140 or HMPREF0649_RS09145

74. C180 Fatty Acid Activation (FACOAL180i), EC 6.2.1.3
   ATP + CoA + octadecanoate (n-C18:0) → AMP + Diphosphate + Stearoyl-CoA (n-C18:0CoA)  (cytoplasm)
   Genes: HMPREF0649_RS13205 or HMPREF0649_RS09145 or HMPREF0649_RS09140 or WP_004342537.1 or WP_004343708.1 or WP_004342536.1

75. C181 Fatty Acid Activation (FACOAL181i), EC 6.2.1.3
   ATP + CoA + octadecenoate (n-C18:1) → AMP + Octadecenoyl-CoA (n-C18:1CoA) + Diphosphate  (cytoplasm)
   Genes: WP_004343708.1 or WP_004342536.1 or HMPREF0649_RS13205 or WP_004342537.1 or HMPREF0649_RS09145 or HMPREF0649_RS09140

76. fatty-acid--CoA ligase (ANTEISO15) (FACOALAI15), EC 6.2.1.3
   ATP + CoA + Fatty acid (Anteiso-C15:0) ⇌ fa4coa,Anteiso-C15:0 CoA Anteisopentadecanoyl-CoA + AMP + Diphosphate  (cytoplasm)
   Genes: HMPREF0649_RS13205 or WP_004342537.1 or HMPREF0649_RS09145 or HMPREF0649_RS09140 or WP_004343708.1 or WP_004342536.1

77. fatty-acid--CoA ligase (ANTEISO17) (FACOALAI17), EC 6.2.1.3
   ATP + CoA + Fatty acid (Anteiso-C17:0) ⇌ fa12coa,Anteiso-C17:0 CoA Anteisoheptadecanoyl-CoA + AMP + Diphosphate  (cytoplasm)
   Genes: WP_004342536.1 or WP_004343708.1 or WP_004342537.1 or HMPREF0649_RS09140 or HMPREF0649_RS09145 or HMPREF0649_RS13205

78. fatty-acid--CoA ligase (ISO14) (FACOALI14), EC 6.2.1.3
   ATP + CoA + Fatty acid (Iso-C14:0) ⇌ AMP + fa1coa,Iso-C14:0 CoA Isotetradecanoyl-CoA + Diphosphate  (cytoplasm)
   Genes: HMPREF0649_RS13205 or HMPREF0649_RS09140 or HMPREF0649_RS09145 or WP_004342537.1 or WP_004343708.1 or WP_004342536.1

79. fatty-acid--CoA ligase (ISO15) (FACOALI15), EC 6.2.1.3
   ATP + CoA + Fatty acid (Iso-C15:0) ⇌ AMP + fa3coa,Iso-C15:0 CoA Isopentadecanoyl-CoA + Diphosphate  (cytoplasm)
   Genes: WP_004342537.1 or HMPREF0649_RS09145 or HMPREF0649_RS09140 or HMPREF0649_RS13205 or WP_004342536.1 or WP_004343708.1

80. fatty-acid--CoA ligase (ISO16) (FACOALI16), EC 6.2.1.3
   ATP + CoA + Fatty acid (iso-C16:0) ⇌ AMP + fa6coa,Iso-C16:0 CoA Isohexadecanoyl-CoA + Diphosphate  (cytoplasm)
   Genes: HMPREF0649_RS13205 or HMPREF0649_RS09145 or HMPREF0649_RS09140 or WP_004342537.1 or WP_004343708.1 or WP_004342536.1

81. fatty-acid--CoA ligase (ISO17) (FACOALI17), EC 6.2.1.3
   ATP + CoA + Fatty acid (Iso-C17:0) ⇌ AMP + fa11coa, Iso-C17:0 CoA Isoheptadecanoyl-CoA + Diphosphate  (cytoplasm)
   Genes: WP_004342536.1 or WP_004343708.1 or WP_004342537.1 or HMPREF0649_RS09145 or HMPREF0649_RS09140 or HMPREF0649_RS13205

82. beta-ketoacyl-ACP synthase (KAS14), EC 2.3.1.41
   Acetyl-ACP + H+ + Malonyl-[acyl-carrier protein] → acyl carrier protein + Acetoacetyl-ACP + CO2  (cytoplasm)
   Genes: ((HMPREF0649_RS07035 or HMPREF0649_RS01900 or HMPREF0649_RS01885) and HMPREF0649_RS00020) or HMPREF0649_RS01850 or HMPREF0649_RS11120

83. 3-oxoacyl-[acyl-carrier-protein] reductase (n-C4:0) (3OAR40), EC 1.1.1.100
   Acetoacetyl-ACP + H+ + NADPH ⇌ (3R)-3-Hydroxyacyl-[acyl-carrier protein] + NADP+  (cytoplasm)
   Genes: HMPREF0649_RS01890 or HMPREF0649_RS01325 or HMPREF0649_RS01905 or HMPREF0649_RS01845

84. 3-hydroxyacyl-[acyl-carrier-protein] dehydratase (n-C4:0) (3HAD40), EC 4.2.1.59
   (3R)-3-Hydroxyacyl-[acyl-carrier protein] → But-2-enoyl-[acyl-carrier protein] + H2O  (cytoplasm)

85. enoyl-[acyl-carrier-protein] reductase (NADH) (n-C4:0) (EAR40x), EC 1.3.1.9
   But-2-enoyl-[acyl-carrier protein] + H+ + NADH → Butyryl-ACP (n-C4:0ACP) + NAD+  (cytoplasm)
   Genes: HMPREF0649_RS07015

86. 3-oxoacyl-[acyl-carrier-protein] synthase (n-C6:0) (3OAS60), EC 2.3.1.41
   Butyryl-ACP (n-C4:0ACP) + H+ + Malonyl-[acyl-carrier protein] → 3-Oxohexanoyl-[acyl-carrier protein] + acyl carrier protein + CO2  (cytoplasm)
   Genes: (HMPREF0649_RS00020 and (HMPREF0649_RS01900 or HMPREF0649_RS01885 or HMPREF0649_RS07035)) or HMPREF0649_RS01850 or HMPREF0649_RS11120

87. 3-oxoacyl-[acyl-carrier-protein] reductase (n-C6:0) (3OAR60), EC 1.1.1.100
   3-Oxohexanoyl-[acyl-carrier protein] + H+ + NADPH ⇌ (R)-3-Hydroxyhexanoyl-[acyl-carrier protein] + NADP+  (cytoplasm)
   Genes: HMPREF0649_RS01890 or HMPREF0649_RS01325 or HMPREF0649_RS01845 or HMPREF0649_RS01905

88. 3-hydroxyacyl-[acyl-carrier-protein] dehydratase (n-C6:0) (3HAD60), EC 4.2.1.59
   (R)-3-Hydroxyhexanoyl-[acyl-carrier protein] → H2O + trans-Hex-2-enoyl-[acyl-carrier protein]  (cytoplasm)

89. enoyl-[acyl-carrier-protein] reductase (NADH) (n-C6:0) (EAR60x), EC 1.3.1.9
   H+ + NADH + trans-Hex-2-enoyl-[acyl-carrier protein] → Hexanoyl-ACP (n-C6:0ACP) + NAD+  (cytoplasm)
   Genes: HMPREF0649_RS07015

90. 3-oxoacyl-[acyl-carrier-protein] synthase (n-C8:0) (3OAS80), EC 2.3.1.41
   H+ + Hexanoyl-ACP (n-C6:0ACP) + Malonyl-[acyl-carrier protein] → 3-Oxooctanoyl-[acyl-carrier protein] + acyl carrier protein + CO2  (cytoplasm)
   Genes: (HMPREF0649_RS00020 and (HMPREF0649_RS01900 or HMPREF0649_RS01885 or HMPREF0649_RS07035)) or HMPREF0649_RS01850 or HMPREF0649_RS11120

91. 3-oxoacyl-[acyl-carrier-protein] reductase (n-C8:0) (3OAR80), EC 1.1.1.100
   3-Oxooctanoyl-[acyl-carrier protein] + H+ + NADPH ⇌ (R)-3-Hydroxyoctanoyl-[acyl-carrier protein] + NADP+  (cytoplasm)
   Genes: HMPREF0649_RS01890 or HMPREF0649_RS01325 or HMPREF0649_RS01905 or HMPREF0649_RS01845

92. 3-hydroxyacyl-[acyl-carrier-protein] dehydratase (n-C8:0) (3HAD80), EC 4.2.1.59
   (R)-3-Hydroxyoctanoyl-[acyl-carrier protein] → H2O + trans-Oct-2-enoyl-[acyl-carrier protein]  (cytoplasm)

93. enoyl-[acyl-carrier-protein] reductase (NADH) (n-C8:0) (EAR80x), EC 1.3.1.9
   H+ + NADH + trans-Oct-2-enoyl-[acyl-carrier protein] → NAD+ + Octanoyl-ACP (n-C8:0ACP)  (cytoplasm)
   Genes: HMPREF0649_RS07015

94. 3-oxoacyl-[acyl-carrier-protein] synthase (n-C10:0) (3OAS100), EC 2.3.1.41
   H+ + Malonyl-[acyl-carrier protein] + Octanoyl-ACP (n-C8:0ACP) → 3-Oxodecanoyl-[acyl-carrier protein] + acyl carrier protein + CO2  (cytoplasm)
   Genes: ((HMPREF0649_RS01900 or HMPREF0649_RS01885 or HMPREF0649_RS07035) and HMPREF0649_RS00020) or HMPREF0649_RS01850 or HMPREF0649_RS11120

95. 3-oxoacyl-[acyl-carrier-protein] reductase (n-C10:0) (3OAR100), EC 1.1.1.100
   3-Oxodecanoyl-[acyl-carrier protein] + H+ + NADPH ⇌ (R)-3-Hydroxydecanoyl-[acyl-carrier protein] + NADP+  (cytoplasm)
   Genes: HMPREF0649_RS01890 or HMPREF0649_RS01325 or HMPREF0649_RS01845 or HMPREF0649_RS01905

96. 3-hydroxyacyl-[acyl-carrier-protein] dehydratase (n-C10:0) (3HAD100), EC 4.2.1.59
   (R)-3-Hydroxydecanoyl-[acyl-carrier protein] → H2O + trans-Dec-2-enoyl-[acyl-carrier protein]  (cytoplasm)

97. enoyl-[acyl-carrier-protein] reductase (NADH) (n-C10:0) (EAR100x), EC 1.3.1.9
   H+ + NADH + trans-Dec-2-enoyl-[acyl-carrier protein] → Decanoyl-ACP (n-C10:0ACP) + NAD+  (cytoplasm)
   Genes: HMPREF0649_RS07015

98. 3-oxoacyl-[acyl-carrier-protein] synthase (n-C12:0) (3OAS120), EC 2.3.1.41
   Decanoyl-ACP (n-C10:0ACP) + H+ + Malonyl-[acyl-carrier protein] → 3-Oxododecanoyl-[acyl-carrier protein] + acyl carrier protein + CO2  (cytoplasm)
   Genes: (HMPREF0649_RS00020 and (HMPREF0649_RS07035 or HMPREF0649_RS01885 or HMPREF0649_RS01900)) or HMPREF0649_RS01850 or HMPREF0649_RS11120

99. 3-oxoacyl-[acyl-carrier-protein] reductase (n-C12:0) (3OAR120), EC 1.1.1.100
   3-Oxododecanoyl-[acyl-carrier protein] + H+ + NADPH ⇌ (R)-3-Hydroxydodecanoyl-[acyl-carrier protein] + NADP+  (cytoplasm)
   Genes: HMPREF0649_RS01325 or HMPREF0649_RS01845 or HMPREF0649_RS01905 or HMPREF0649_RS01890

100. 3-hydroxyacyl-[acyl-carrier-protein] dehydratase (n-C12:0) (3HAD120), EC 4.2.1.59
   (R)-3-Hydroxydodecanoyl-[acyl-carrier protein] → H2O + trans-Dodec-2-enoyl-[acyl-carrier protein]  (cytoplasm)

101. enoyl-[acyl-carrier-protein] reductase (NADH) (n-C12:0) (EAR120x), EC 1.3.1.9
   H+ + NADH + trans-Dodec-2-enoyl-[acyl-carrier protein] → Dodecanoyl-ACP (n-C12:0ACP) + NAD+  (cytoplasm)
   Genes: HMPREF0649_RS07015

102. 3-oxoacyl-[acyl-carrier-protein] synthase (n-C14:0) (3OAS140), EC 2.3.1.41
   Dodecanoyl-ACP (n-C12:0ACP) + H+ + Malonyl-[acyl-carrier protein] → 3-Oxotetradecanoyl-[acyl-carrier protein] + acyl carrier protein + CO2  (cytoplasm)
   Genes: (HMPREF0649_RS00020 and (HMPREF0649_RS01885 or HMPREF0649_RS01900 or HMPREF0649_RS07035)) or HMPREF0649_RS01850 or HMPREF0649_RS11120

103. 3-oxoacyl-[acyl-carrier-protein] reductase (n-C14:0) (3OAR140), EC 1.1.1.100
   3-Oxotetradecanoyl-[acyl-carrier protein] + H+ + NADPH ⇌ (R)-3-Hydroxytetradecanoyl-[acyl-carrier protein] + NADP+  (cytoplasm)
   Genes: HMPREF0649_RS01325 or HMPREF0649_RS01905 or HMPREF0649_RS01845 or HMPREF0649_RS01890

104. 3-hydroxyacyl-[acyl-carrier-protein] dehydratase (n-C14:0) (3HAD140), EC 4.2.1.59
   (R)-3-Hydroxytetradecanoyl-[acyl-carrier protein] → H2O + trans-Tetradec-2-enoyl-[acyl-carrier protein]  (cytoplasm)

105. enoyl-[acyl-carrier-protein] reductase (NADH) (n-C14:0) (EAR140x), EC 1.3.1.9
   H+ + NADH + trans-Tetradec-2-enoyl-[acyl-carrier protein] → Myristoyl-ACP (n-C14:0ACP) + NAD+  (cytoplasm)
   Genes: HMPREF0649_RS07015

106. 3-oxoacyl-[acyl-carrier-protein] synthase (n-C16:0) (3OAS160), EC 2.3.1.41
   H+ + Malonyl-[acyl-carrier protein] + Myristoyl-ACP (n-C14:0ACP) → 3-Oxohexadecanoyl-[acyl-carrier protein] + acyl carrier protein + CO2  (cytoplasm)
   Genes: ((HMPREF0649_RS01900 or HMPREF0649_RS01885 or HMPREF0649_RS07035) and HMPREF0649_RS00020) or HMPREF0649_RS01850 or HMPREF0649_RS11120

107. 3-oxoacyl-[acyl-carrier-protein] reductase (n-C16:0) (3OAR160), EC 1.1.1.100
   3-Oxohexadecanoyl-[acyl-carrier protein] + H+ + NADPH ⇌ R-3-hydroxypalmitoyl-[acyl-carrier protein] + NADP+  (cytoplasm)
   Genes: HMPREF0649_RS01845 or HMPREF0649_RS01905 or HMPREF0649_RS01325 or HMPREF0649_RS01890

Genes: HMPREF0649_RS01890, HMPREF0649_RS01325, HMPREF0649_RS01845, HMPREF0649_RS01905, HMPREF0649_RS01900, HMPREF0649_RS01885, HMPREF0649_RS07035, HMPREF0649_RS00020, HMPREF0649_RS01850, HMPREF0649_RS11120, HMPREF0649_RS07015, HMPREF0649_RS09140, HMPREF0649_RS09145, WP_004342537.1, HMPREF0649_RS13205, WP_004342536.1, WP_004343708.1